MapMan bin: Cytoskeleton > actin and tubulin folding > CCT chaperonin folding complex > CCT3 gamma subunit
Species: Galdieria sulphuraria
Database: MapMan bin assignment (Mercator4 X4, Ensembl Plants 39)
Identifier: 20.3.1.3
Parent bin: Cytoskeleton > actin and tubulin folding > CCT chaperonin folding complex

Genes assigned to this bin (1):
- Gasu_47200 (T-complex protein 1 subunit)
